Ether lipid biosynthesis in Cavia porcellus

Class: Glycerolipid metabolism. Proteins placed by automatic annotation (unreviewed entries).

Member: alkylglycerone-phosphate synthase (EC 2.5.1.26). Genes: Agps (A0A286XJV1)
  a long chain fatty alcohol + a 1-acylglycerone 3-phosphate = a 1-O-alkylglycerone 3-phosphate + a long-chain fatty acid + H(+) [RHEA:36171]
